A KEGG organism pathway
Organism: Akanthomyces muscarius (Eukaryotes > Fungi > Ascomycetes > Sordariomycetes)
Projected from a reference pathway through KEGG orthologs, so not all of it need apply to this organism.

Genes:
- LMH87_011408: hypothetical protein [K03115]
- LMH87_012110: hypothetical protein [K03115]
- LMH87_006671: hypothetical protein [K03097; EC 2.7.11.1]
- LMH87_005844: hypothetical protein [K14544]
- LMH87_004018: hypothetical protein [K14545]
- LMH87_003873: hypothetical protein [K14546]
- LMH87_006784: hypothetical protein [K14548]
- LMH87_010473: hypothetical protein [K14549]
- LMH87_004192: hypothetical protein [K14550]
- LMH87_006068: hypothetical protein [K14552]
- LMH87_005176: hypothetical protein [K14553]
- LMH87_006914: hypothetical protein [K14554]
- LMH87_002467: hypothetical protein [K14555]
- LMH87_003736: hypothetical protein [K14556]
- LMH87_005431: hypothetical protein [K14557]
- LMH87_004756: hypothetical protein [K14558]
- LMH87_000959: hypothetical protein [K14559]
- LMH87_000490: hypothetical protein [K14560]
- LMH87_000866: hypothetical protein [K14561]
- LMH87_004471: hypothetical protein [K14563; EC 2.1.1.-]
- LMH87_000750: hypothetical protein [K14564]
- LMH87_000248: hypothetical protein [K14565]
- LMH87_000541: hypothetical protein [K12845]
- LMH87_002730: hypothetical protein [K11131; EC 5.4.99.-]
- LMH87_000073: hypothetical protein [K11129]
- LMH87_005831: hypothetical protein [K11128]
- LMH87_010926: hypothetical protein [K14567]
- LMH87_004451: hypothetical protein [K03685; EC 3.1.26.3]
- LMH87_007536: uncharacterized protein [K03685; EC 3.1.26.3]
- LMH87_007719: uncharacterized protein [K03685; EC 3.1.26.3]
- LMH87_009019: uncharacterized protein [K03685; EC 3.1.26.3]
- LMH87_005796: hypothetical protein [K14568; EC 2.1.1.260]
- LMH87_006295: hypothetical protein [K14569]
- LMH87_006000: hypothetical protein [K14521; EC 2.3.1.-]
- LMH87_005074: hypothetical protein [K11108]
- LMH87_002135: hypothetical protein [K01164; EC 3.1.26.5]
- LMH87_011736: hypothetical protein [K14522; EC 3.1.26.5]
- LMH87_006577: hypothetical protein [K03537; EC 3.1.26.5]
- LMH87_010390: hypothetical protein [K14526; EC 3.1.26.5]
- LMH87_004597: hypothetical protein [K14528; EC 3.1.26.5]
- LMH87_005473: hypothetical protein [K03539; EC 3.1.26.5]
- LMH87_008215: uncharacterized protein [K14532]
- LMH87_001000: hypothetical protein [K14530; EC 3.1.26.5]
- LMH87_000070: hypothetical protein [K14570; EC 3.1.-.-]
- LMH87_007181: hypothetical protein [K14570; EC 3.1.-.-]
- LMH87_002480: hypothetical protein [K12618; EC 3.1.13.-]
- LMH87_009797: hypothetical protein [K12619; EC 3.1.13.-]
- LMH87_006249: hypothetical protein [K06943]
- LMH87_005370: hypothetical protein [K14537]
- LMH87_011522: hypothetical protein [K14538]
- LMH87_008581: uncharacterized protein [K14571]
- LMH87_004196: hypothetical protein [K14572]
- LMH87_008232: uncharacterized protein [K14573]
- LMH87_007506: hypothetical protein [K11883]
- LMH87_002254: hypothetical protein [K14758; EC 2.7.11.1]
- LMH87_005066: hypothetical protein [K07936]
- LMH87_007177: hypothetical protein [K07936]
- LMH87_000424: hypothetical protein [K14290]
- LMH87_006160: hypothetical protein [K07562]
- LMH87_005138: hypothetical protein [K14284]
- LMH87_003022: hypothetical protein [K14285]
- LMH87_009736: hypothetical protein [K03264]
- LMH87_008251: uncharacterized protein [K14574]
- LMH87_011885: hypothetical protein [K14536; EC 3.6.5.-]
- LMH87_002734: hypothetical protein [K14539; EC 3.6.1.-]
- LMH87_010510: hypothetical protein [K14575]
- LMH87_004527: hypothetical protein [K18532; EC 2.7.4.3]
- LMH87_008895: uncharacterized protein [K07178; EC 2.7.11.1]
- LMH87_011874: hypothetical protein [K07179; EC 2.7.11.1]

The pathway described above: Ribosome biogenesis in eukaryotes - Akanthomyces muscarius
KEGG pathway amus03008
Class: Genetic Information Processing > Translation

Ribosomes are the cellular factories responsible for making proteins. In eukaryotes, ribosome biogenesis involves the production and correct assembly of four rRNAs and about 80 ribosomal proteins. It requires hundreds of factors not present in the mature particle. In the absence of these proteins, ribosome biogenesis is stalled and cell growth is terminated even under optimal growth conditions. The primary pre-rRNA transcript is assembled into the 90S pre-ribosome, which contains both 40S and 60S assembly factors. Within this complex, the pre-rRNA is cleaved. pre-60S ribosomes are subjected to several sequential processing steps in the nucleoplasm involving numerous assembly intermediates before it is exported to the cytoplasm and matured into the 60S ribosomal subunit. The pre-40S ribosome is matured to the small ribosomal subunit in the cytoplasm by cleavage.
